Pentose phosphate pathway in Maribacter antarcticus DSM 21422
Subsystem of EMBL GEMs Maribacter antarcticus DSM 21422, a genome-scale metabolic model of Maribacter antarcticus DSM 21422. It holds 12 reactions and 10 genes.
The model file names no subsystems; reactions are grouped by the subsystem or pathway that their identifiers have in BiGG, VMH, KEGG or MetaCyc, so a group may be only a fragment of its pathway.

- 2-Dehydro-3-deoxy-D-gluconate 6-phosphate -> Glyceraldehyde 3-phosphate + Pyruvate in the cytosol. 2-dehydro-3-deoxy-phosphogluconate aldolase (EC 4.1.2.55), encoded by WP_027078770.1.
- Glyceraldehyde 3-phosphate + Sedoheptulose 7-phosphate <-> D-Erythrose 4-phosphate + D-Fructose 6-phosphate in the cytosol. Transaldolase (EC 2.2.1.2), encoded by WP_027075511.1.
- Sedoheptulose 1,7-bisphosphate <-> Dihydroxyacetone phosphate + D-Erythrose 4-phosphate in the cytosol. Sedoheptulose 1,7-bisphosphate D-glyceraldehyde-3-phosphate-lyase (EC 4.1.2.13), encoded by WP_027078925.1.
- D-Erythrose 4-phosphate + D-Xylulose 5-phosphate <-> D-Fructose 6-phosphate + Glyceraldehyde 3-phosphate in the cytosol. Transketolase (EC 2.2.1.1), encoded by WP_027075510.1.
- Alpha-D-Ribose 5-phosphate + D-Xylulose 5-phosphate <-> Glyceraldehyde 3-phosphate + Sedoheptulose 7-phosphate in the cytosol. Transketolase (EC 2.2.1.1), encoded by WP_027075510.1.
- NADP+ + Beta D glucose 6 phosphate -> 6-phospho-D-glucono-1,5-lactone + H+ + NADPH in the cytosol. Beta-D-Glucose-6-phosphate NADP+ 1-oxoreductase (EC 1.1.1.49), encoded by WP_027075712.1.
- D-Glucose 6-phosphate + NADP+ <-> 6-phospho-D-glucono-1,5-lactone + H+ + NADPH in the cytosol. Glucose 6-phosphate dehydrogenase (EC 1.1.1.49), encoded by WP_027075712.1.
- 6-phospho-D-glucono-1,5-lactone + H2O -> 6-Phospho-D-gluconate + H+ in the cytosol. 6-phosphogluconolactonase (EC 3.1.1.31), encoded by WP_027075713.1 or WP_027076774.1.
- 6-Phospho-D-gluconate + NADP+ -> CO2 + NADPH + D-Ribulose 5-phosphate in the cytosol. Phosphogluconate dehydrogenase (EC 1.1.1.44), encoded by WP_027075711.1.
- D-Ribulose 5-phosphate <-> D-Xylulose 5-phosphate in the cytosol. Ribulose 5-phosphate 3-epimerase (EC 5.1.3.1), encoded by WP_027078915.1.
- Alpha-D-Ribose 5-phosphate <-> D-Ribulose 5-phosphate in the cytosol. Ribose-5-phosphate isomerase (EC 5.3.1.6), encoded by WP_027076513.1.
- H2O + Sedoheptulose 1,7-bisphosphate -> Phosphate + Sedoheptulose 7-phosphate in the cytosol. Sedoheptulose-bisphosphatase (EC 3.1.3.37), no gene assigned.

Genes: WP_027078770.1, WP_027078925.1, WP_027075712.1, WP_027075711.1, WP_027075713.1, WP_027076774.1, WP_027078915.1, WP_027076513.1, WP_027075511.1, WP_027075510.1